Polypeptide chain elongation in Aneurinibacillus migulanus

Class: Protein biosynthesis. Proteins placed by automatic annotation (unreviewed entries).

Other members. Genes: efp (AF333_08990, A0A0D1UU54)
